One subsystem of EMBL GEMs Alcanivorax pacificus W11 5, a genome-scale metabolic model of Alcanivorax pacificus W11 5: 3 reactions and 2 genes.
The model file names no subsystems; reactions are grouped by the subsystem or pathway that their identifiers have in BiGG, VMH, KEGG or MetaCyc, so a group may be only a fragment of its pathway.

- Betaine aldehyde + H2O + NAD+ → Glycine betaine + 2 H+ + NADH in the cytosol. Betaine-aldehyde dehydrogenase (EC 1.2.1.8), encoded by WP_008735572.1.
- NAD+ + Dihydrolipoyl carrier protein LarG → H+ + NADH + Lipoyl carrier protein LarG in the cytosol. Dihydrolipoamide dehydrogenase, no gene assigned.
- L-Serine → H+ + Pyruvate + Ammonia in the cytosol. SER AL (EC 4.3.1.19), encoded by WP_008740134.1.

Genes: WP_008735572.1, WP_008740134.1

Subsystem: Glycine, serine and threonine metabolism